Transport, extracellular in Lachnospiraceae nov ERR171274 (part 2 of 2)
Subsystem of AGORA2 Lachnospiraceae nov ERR171274, a genome-scale metabolic model of Lachnospiraceae nov ERR171274, version 2.01. It holds 136 reactions and 225 genes.
Reactions are grouped by the subsystem they have in other AGORA2 strains.

reaction | equation | compartment | EC | gene rule | PMID
Transport of Glycylleucine by the Apical Pept1 Amino Acid Transporters | Glycylleucine [extracellular] + H+ [extracellular] => Glycylleucine [cytoplasm] + H+ [cytoplasm] | several | - | ERR171274.contigs.RAST.CDS.1833 or ERR171274.contigs.RAST.CDS.4236 or ERR171274.contigs.RAST.CDS.1092 or ERR171274.contigs.RAST.CDS.2405 or ERR171274.contigs.RAST.CDS.1848 or ERR171274.contigs.RAST.CDS.1532 or ERR171274.contigs.RAST.CDS.376 or ERR171274.contigs.RAST.CDS.4234 or ERR171274.contigs.RAST.CDS.1534 or ERR171274.contigs.RAST.CDS.378 or ERR171274.contigs.RAST.CDS.1831 or ERR171274.contigs.RAST.CDS.377 or ERR171274.contigs.RAST.CDS.2406 or ERR171274.contigs.RAST.CDS.1533 or ERR171274.contigs.RAST.CDS.4235 or ERR171274.contigs.RAST.CDS.1846 or ERR171274.contigs.RAST.CDS.1091 or ERR171274.contigs.RAST.CDS.337 or ERR171274.contigs.RAST.CDS.1835 or ERR171274.contigs.RAST.CDS.2409 or ERR171274.contigs.RAST.CDS.760 or ERR171274.contigs.RAST.CDS.4237 or ERR171274.contigs.RAST.CDS.1531 or ERR171274.contigs.RAST.CDS.380 or ERR171274.contigs.RAST.CDS.1850 | -
Glycyl-L-methionine transport via ABC system | ATP [cytoplasm] + Glycyl-L-methionine [extracellular] + H2O [cytoplasm] => ADP [cytoplasm] + Glycyl-L-methionine [cytoplasm] + H+ [cytoplasm] + phosphate [cytoplasm] | several | - | ERR171274.contigs.RAST.CDS.376 or ERR171274.contigs.RAST.CDS.1833 or ERR171274.contigs.RAST.CDS.2405 or ERR171274.contigs.RAST.CDS.4236 or ERR171274.contigs.RAST.CDS.1848 or ERR171274.contigs.RAST.CDS.1532 or ERR171274.contigs.RAST.CDS.1092 or ERR171274.contigs.RAST.CDS.378 or ERR171274.contigs.RAST.CDS.4234 or ERR171274.contigs.RAST.CDS.1534 or ERR171274.contigs.RAST.CDS.1091 or ERR171274.contigs.RAST.CDS.1846 or ERR171274.contigs.RAST.CDS.4235 or ERR171274.contigs.RAST.CDS.2406 or ERR171274.contigs.RAST.CDS.1533 or ERR171274.contigs.RAST.CDS.377 or ERR171274.contigs.RAST.CDS.1831 or ERR171274.contigs.RAST.CDS.760 or ERR171274.contigs.RAST.CDS.2409 or ERR171274.contigs.RAST.CDS.1835 or ERR171274.contigs.RAST.CDS.337 or ERR171274.contigs.RAST.CDS.4237 or ERR171274.contigs.RAST.CDS.1531 or ERR171274.contigs.RAST.CDS.1850 or ERR171274.contigs.RAST.CDS.380 | -
Glycyl-L-phenylalanine transport via ABC system | ATP [cytoplasm] + Glycylphenylalanine [extracellular] + H2O [cytoplasm] => ADP [cytoplasm] + Glycylphenylalanine [cytoplasm] + H+ [cytoplasm] + phosphate [cytoplasm] | several | - | ERR171274.contigs.RAST.CDS.376 or ERR171274.contigs.RAST.CDS.4236 or ERR171274.contigs.RAST.CDS.2405 or ERR171274.contigs.RAST.CDS.1532 or ERR171274.contigs.RAST.CDS.1848 or ERR171274.contigs.RAST.CDS.1092 or ERR171274.contigs.RAST.CDS.1833 or ERR171274.contigs.RAST.CDS.378 or ERR171274.contigs.RAST.CDS.4234 or ERR171274.contigs.RAST.CDS.1534 or ERR171274.contigs.RAST.CDS.377 or ERR171274.contigs.RAST.CDS.2406 or ERR171274.contigs.RAST.CDS.1533 or ERR171274.contigs.RAST.CDS.1831 or ERR171274.contigs.RAST.CDS.1091 or ERR171274.contigs.RAST.CDS.1846 or ERR171274.contigs.RAST.CDS.4235 or ERR171274.contigs.RAST.CDS.1835 or ERR171274.contigs.RAST.CDS.337 or ERR171274.contigs.RAST.CDS.760 or ERR171274.contigs.RAST.CDS.2409 or ERR171274.contigs.RAST.CDS.1850 or ERR171274.contigs.RAST.CDS.380 or ERR171274.contigs.RAST.CDS.1531 or ERR171274.contigs.RAST.CDS.4237 | -
Glycyl-L-proline transport via ABC system | ATP [cytoplasm] + Glycylproline [extracellular] + H2O [cytoplasm] => ADP [cytoplasm] + Glycylproline [cytoplasm] + H+ [cytoplasm] + phosphate [cytoplasm] | several | - | ERR171274.contigs.RAST.CDS.376 or ERR171274.contigs.RAST.CDS.4236 or ERR171274.contigs.RAST.CDS.2405 or ERR171274.contigs.RAST.CDS.1848 or ERR171274.contigs.RAST.CDS.1092 or ERR171274.contigs.RAST.CDS.1532 or ERR171274.contigs.RAST.CDS.1833 or ERR171274.contigs.RAST.CDS.378 or ERR171274.contigs.RAST.CDS.1534 or ERR171274.contigs.RAST.CDS.4234 or ERR171274.contigs.RAST.CDS.2406 or ERR171274.contigs.RAST.CDS.1533 or ERR171274.contigs.RAST.CDS.377 or ERR171274.contigs.RAST.CDS.1831 or ERR171274.contigs.RAST.CDS.4235 or ERR171274.contigs.RAST.CDS.1091 or ERR171274.contigs.RAST.CDS.1846 or ERR171274.contigs.RAST.CDS.760 or ERR171274.contigs.RAST.CDS.2409 or ERR171274.contigs.RAST.CDS.1835 or ERR171274.contigs.RAST.CDS.337 or ERR171274.contigs.RAST.CDS.4237 or ERR171274.contigs.RAST.CDS.1850 or ERR171274.contigs.RAST.CDS.380 or ERR171274.contigs.RAST.CDS.1531 | -
Glycyl-L-tyrosine transport via ABC system | ATP [cytoplasm] + Glycyl-L-tyrosine [extracellular] + H2O [cytoplasm] => ADP [cytoplasm] + Glycyl-L-tyrosine [cytoplasm] + H+ [cytoplasm] + phosphate [cytoplasm] | several | - | ERR171274.contigs.RAST.CDS.2405 or ERR171274.contigs.RAST.CDS.4236 or ERR171274.contigs.RAST.CDS.1092 or ERR171274.contigs.RAST.CDS.1848 or ERR171274.contigs.RAST.CDS.1532 or ERR171274.contigs.RAST.CDS.1833 or ERR171274.contigs.RAST.CDS.376 or ERR171274.contigs.RAST.CDS.4234 or ERR171274.contigs.RAST.CDS.1534 or ERR171274.contigs.RAST.CDS.378 or ERR171274.contigs.RAST.CDS.1533 or ERR171274.contigs.RAST.CDS.2406 or ERR171274.contigs.RAST.CDS.377 or ERR171274.contigs.RAST.CDS.1831 or ERR171274.contigs.RAST.CDS.4235 or ERR171274.contigs.RAST.CDS.1091 or ERR171274.contigs.RAST.CDS.1846 or ERR171274.contigs.RAST.CDS.337 or ERR171274.contigs.RAST.CDS.1835 or ERR171274.contigs.RAST.CDS.2409 or ERR171274.contigs.RAST.CDS.760 or ERR171274.contigs.RAST.CDS.1850 or ERR171274.contigs.RAST.CDS.380 or ERR171274.contigs.RAST.CDS.1531 or ERR171274.contigs.RAST.CDS.4237 | -
glycine reversible transport via sodium symport | Glycine [extracellular] + Sodium [extracellular] <=> Glycine [cytoplasm] + Sodium [cytoplasm] | several | - | ERR171274.contigs.RAST.CDS.280 | -
H2O Transport via Diffusion | H2O [extracellular] <=> H2O [cytoplasm] | several | - | - | -
Heme transport via ABC system | ATP [cytoplasm] + H2O [cytoplasm] + Protoheme [extracellular] => ADP [cytoplasm] + H+ [cytoplasm] + Protoheme [cytoplasm] + phosphate [cytoplasm] | several | 3.6.3.41 | - | -
Mercury (Hg+2) ABC transporter | ATP [cytoplasm] + H2O [cytoplasm] + Hg2+ [cytoplasm] => ADP [cytoplasm] + H+ [cytoplasm] + Hg2+ [extracellular] + phosphate [cytoplasm] | several | - | ERR171274.contigs.RAST.CDS.4615 or ERR171274.contigs.RAST.CDS.4492 or ERR171274.contigs.RAST.CDS.509 or ERR171274.contigs.RAST.CDS.4619 or ERR171274.contigs.RAST.CDS.1527 or ERR171274.contigs.RAST.CDS.1022 or ERR171274.contigs.RAST.CDS.3417 | -
L-histidine reversible transport via proton symport | H+ [extracellular] + L-histidine [extracellular] <=> H+ [cytoplasm] + L-histidine [cytoplasm] | several | - | - | -
Hypoxanthine Transport | Hypoxanthine [extracellular] <=> Hypoxanthine [cytoplasm] | several | - | ERR171274.contigs.RAST.CDS.430 | -
L-isoleucine transport via ABC system | ATP [cytoplasm] + H2O [cytoplasm] + L-isoleucine [extracellular] => ADP [cytoplasm] + H+ [cytoplasm] + L-isoleucine [cytoplasm] + phosphate [cytoplasm] | several | - | ERR171274.contigs.RAST.CDS.3102 or ERR171274.contigs.RAST.CDS.4271 or ERR171274.contigs.RAST.CDS.3106 or ERR171274.contigs.RAST.CDS.4273 or ERR171274.contigs.RAST.CDS.3104 or ERR171274.contigs.RAST.CDS.3103 or ERR171274.contigs.RAST.CDS.4272 or ERR171274.contigs.RAST.CDS.3105 or ERR171274.contigs.RAST.CDS.4274 | -
L-isoleucine reversible transport via proton symport | H+ [extracellular] + L-isoleucine [extracellular] <=> H+ [cytoplasm] + L-isoleucine [cytoplasm] | several | - | ERR171274.contigs.RAST.CDS.650 or ERR171274.contigs.RAST.CDS.2958 | -
L-leucine transport via ABC system | ATP [cytoplasm] + H2O [cytoplasm] + L-leucine [extracellular] => ADP [cytoplasm] + H+ [cytoplasm] + L-leucine [cytoplasm] + phosphate [cytoplasm] | several | - | ERR171274.contigs.RAST.CDS.3102 or ERR171274.contigs.RAST.CDS.4271 or ERR171274.contigs.RAST.CDS.3106 or ERR171274.contigs.RAST.CDS.4273 or ERR171274.contigs.RAST.CDS.3104 or ERR171274.contigs.RAST.CDS.4272 or ERR171274.contigs.RAST.CDS.3103 or ERR171274.contigs.RAST.CDS.4274 or ERR171274.contigs.RAST.CDS.3105 | -
L-leucine reversible transport via proton symport | H+ [extracellular] + L-leucine [extracellular] <=> H+ [cytoplasm] + L-leucine [cytoplasm] | several | - | ERR171274.contigs.RAST.CDS.650 or ERR171274.contigs.RAST.CDS.2958 | -
L-lysine transport out via proton antiport reversible | H+ [extracellular] + L-lysine [cytoplasm] <=> H+ [cytoplasm] + L-lysine [extracellular] | several | - | ERR171274.contigs.RAST.CDS.837 | -
maltohexaose transport via ABC system | ATP [cytoplasm] + H2O [cytoplasm] + Maltohexaose [extracellular] => ADP [cytoplasm] + H+ [cytoplasm] + Maltohexaose [cytoplasm] + phosphate [cytoplasm] | several | - | ERR171274.contigs.RAST.CDS.3361 or ERR171274.contigs.RAST.CDS.3360 | -
Maltotriose transport via ABC system | ATP [cytoplasm] + H2O [cytoplasm] + maltotriose [extracellular] => ADP [cytoplasm] + H+ [cytoplasm] + maltotriose [cytoplasm] + phosphate [cytoplasm] | several | 3.6.3 | unknown gene and ERR171274.contigs.RAST.CDS.3361 and ERR171274.contigs.RAST.CDS.3360 and unknown gene | -
maltose transport via ABC system | ATP [cytoplasm] + H2O [cytoplasm] + Maltose [extracellular] => ADP [cytoplasm] + H+ [cytoplasm] + Maltose [cytoplasm] + phosphate [cytoplasm] | several | 3.6.3.19 | ERR171274.contigs.RAST.CDS.1320 or (ERR171274.contigs.RAST.CDS.3361 and ERR171274.contigs.RAST.CDS.3360 and unknown gene) | -
maltose transport via PEP:Pyr PTS | Maltose [extracellular] + Phosphoenolpyruvate [cytoplasm] => Maltose 6-phosphate [cytoplasm] + Pyruvate [cytoplasm] | several | - | ERR171274.contigs.RAST.CDS.3793 and unknown gene and ERR171274.contigs.RAST.CDS.3857 and ERR171274.contigs.RAST.CDS.3793 | -
D-mannose transport via PEP:Pyr PTS | D-Mannose [extracellular] + Phosphoenolpyruvate [cytoplasm] => D-Mannose 6-phosphate [cytoplasm] + Pyruvate [cytoplasm] | several | - | ERR171274.contigs.RAST.CDS.3857 and unknown genes | -
L-methionyl-L-alanine transport via ABC system | ATP [cytoplasm] + H2O [cytoplasm] + L-methionyl-L-alanine [extracellular] => ADP [cytoplasm] + H+ [cytoplasm] + L-methionyl-L-alanine [cytoplasm] + phosphate [cytoplasm] | several | - | ERR171274.contigs.RAST.CDS.376 or ERR171274.contigs.RAST.CDS.1833 or ERR171274.contigs.RAST.CDS.1848 or ERR171274.contigs.RAST.CDS.4236 or ERR171274.contigs.RAST.CDS.2405 or ERR171274.contigs.RAST.CDS.1092 or ERR171274.contigs.RAST.CDS.1532 or ERR171274.contigs.RAST.CDS.4234 or ERR171274.contigs.RAST.CDS.1534 or ERR171274.contigs.RAST.CDS.378 or ERR171274.contigs.RAST.CDS.1846 or ERR171274.contigs.RAST.CDS.1091 or ERR171274.contigs.RAST.CDS.4235 or ERR171274.contigs.RAST.CDS.1831 or ERR171274.contigs.RAST.CDS.2406 or ERR171274.contigs.RAST.CDS.1533 or ERR171274.contigs.RAST.CDS.377 or ERR171274.contigs.RAST.CDS.2409 or ERR171274.contigs.RAST.CDS.760 or ERR171274.contigs.RAST.CDS.337 or ERR171274.contigs.RAST.CDS.1835 or ERR171274.contigs.RAST.CDS.380 or ERR171274.contigs.RAST.CDS.1850 or ERR171274.contigs.RAST.CDS.1531 or ERR171274.contigs.RAST.CDS.4237 | -
D-methionine transport via ABC system | ATP [cytoplasm] + H2O [cytoplasm] + D-Methionine [extracellular] => ADP [cytoplasm] + H+ [cytoplasm] + D-Methionine [cytoplasm] + phosphate [cytoplasm] | several | - | unknown gene and (ERR171274.contigs.RAST.CDS.2475 or ERR171274.contigs.RAST.CDS.1638) and (ERR171274.contigs.RAST.CDS.2474 or ERR171274.contigs.RAST.CDS.1636) | -
L-methionine S-oxide transport via ABC system | ATP [cytoplasm] + H2O [cytoplasm] + L-Methionine Sulfoxide [extracellular] => ADP [cytoplasm] + H+ [cytoplasm] + L-Methionine Sulfoxide [cytoplasm] + phosphate [cytoplasm] | several | - | unknown gene and (ERR171274.contigs.RAST.CDS.2474 or ERR171274.contigs.RAST.CDS.1636) and (ERR171274.contigs.RAST.CDS.1638 or ERR171274.contigs.RAST.CDS.2475) | -
L-methionine R-oxide transport via ABC system | ATP [cytoplasm] + H2O [cytoplasm] + L-methionine-R-sulfoxide [extracellular] => ADP [cytoplasm] + H+ [cytoplasm] + L-methionine-R-sulfoxide [cytoplasm] + phosphate [cytoplasm] | several | - | unknown gene and (ERR171274.contigs.RAST.CDS.1636 or ERR171274.contigs.RAST.CDS.2474) and (ERR171274.contigs.RAST.CDS.2475 or ERR171274.contigs.RAST.CDS.1638) | -
L-methionine transport via ABC system | ATP [cytoplasm] + H2O [cytoplasm] + L-methionine [extracellular] => ADP [cytoplasm] + H+ [cytoplasm] + L-methionine [cytoplasm] + phosphate [cytoplasm] | several | - | (ERR171274.contigs.RAST.CDS.2475 or ERR171274.contigs.RAST.CDS.1638) and (ERR171274.contigs.RAST.CDS.2474 or ERR171274.contigs.RAST.CDS.1636) and unknown gene | -
Menaquinone secretion (menaquinone 7) | Menaquinone 7 [extracellular] => Menaquinone 7 [cytoplasm] | several | - | - | -
mannitol transport via PEP:Pyr PTS | D-Mannitol [extracellular] + Phosphoenolpyruvate [cytoplasm] => D-Mannitol 1-phosphate [cytoplasm] + Pyruvate [cytoplasm] | several | - | unknown gene and ERR171274.contigs.RAST.CDS.3857 and ERR171274.contigs.RAST.CDS.2060 and ERR171274.contigs.RAST.CDS.2063 and ERR171274.contigs.RAST.CDS.2063 | -
manganese transport in via proton symport | H+ [extracellular] + Mn2+ [extracellular] => H+ [cytoplasm] + Mn2+ [cytoplasm] | several | - | ERR171274.contigs.RAST.CDS.164 | -
Sodium Proton Antiporter (H:Na Is 1:1) | H+ [extracellular] + Sodium [cytoplasm] <=> H+ [cytoplasm] + Sodium [extracellular] | several | - | ERR171274.contigs.RAST.CDS.35 or ERR171274.contigs.RAST.CDS.2336 or ((ERR171274.contigs.RAST.CDS.196 or ERR171274.contigs.RAST.CDS.3507 or ERR171274.contigs.RAST.CDS.1827 or ERR171274.contigs.RAST.CDS.4773) and (ERR171274.contigs.RAST.CDS.35 or ERR171274.contigs.RAST.CDS.2336)) | -
Transport of Ammonium ion | Ammonium [extracellular] <=> Ammonium [cytoplasm] | several | 3.2.1.18 | - | -
nitrate transport via ABC system | ATP [cytoplasm] + H2O [cytoplasm] + Nitrate [extracellular] => ADP [cytoplasm] + H+ [cytoplasm] + Nitrate [cytoplasm] + phosphate [cytoplasm] | several | - | ERR171274.contigs.RAST.CDS.1298 | -
O2 transport in via diffusion | O2 [extracellular] => O2 [cytoplasm] | several | - | - | -
Octadecanoate transport via proton symport | H+ [extracellular] + octadecanoate (n-C18:0) [extracellular] => H+ [cytoplasm] + octadecanoate (n-C18:0) [cytoplasm] | several | - | - | -
Lead (Pb+2) ABC transporter | ATP [cytoplasm] + H2O [cytoplasm] + Lead [cytoplasm] => ADP [cytoplasm] + H+ [cytoplasm] + Lead [extracellular] + phosphate [cytoplasm] | several | - | ERR171274.contigs.RAST.CDS.4492 or ERR171274.contigs.RAST.CDS.1022 or ERR171274.contigs.RAST.CDS.3417 or ERR171274.contigs.RAST.CDS.1527 or ERR171274.contigs.RAST.CDS.4619 or ERR171274.contigs.RAST.CDS.509 or ERR171274.contigs.RAST.CDS.4615 | -
L-phenylalanine reversible transport via proton symport | H+ [extracellular] + L-phenylalanine [extracellular] <=> H+ [cytoplasm] + L-phenylalanine [cytoplasm] | several | - | - | -
phosphate transport via ABC system | ATP [cytoplasm] + H2O [cytoplasm] + phosphate [extracellular] => ADP [cytoplasm] + H+ [cytoplasm] + 2 phosphate [cytoplasm] | several | 3.6.3.27 | ERR171274.contigs.RAST.CDS.957 and ERR171274.contigs.RAST.CDS.958 and ERR171274.contigs.RAST.CDS.955 and ERR171274.contigs.RAST.CDS.956 | -
PIt6b irreversible | H+ [extracellular] + phosphate [extracellular] => H+ [cytoplasm] + phosphate [cytoplasm] | several | - | ERR171274.contigs.RAST.CDS.3883 | -
PIt7ir | 3 Sodium [extracellular] + phosphate [extracellular] => 3 Sodium [cytoplasm] + phosphate [cytoplasm] | several | - | ERR171274.contigs.RAST.CDS.1577 or ERR171274.contigs.RAST.CDS.2135 | -
Pantothenate sodium symporter | Sodium [extracellular] + (R)-Pantothenate [extracellular] => Sodium [cytoplasm] + (R)-Pantothenate [cytoplasm] | several | - | ERR171274.contigs.RAST.CDS.4478 or ERR171274.contigs.RAST.CDS.3120 | -
Diphosphate export via proton symport | H+ [cytoplasm] + Diphosphate [cytoplasm] => H+ [extracellular] + Diphosphate [extracellular] | several | - | ERR171274.contigs.RAST.CDS.3883 | -
L-proline transport via ABC system | ATP [cytoplasm] + H2O [cytoplasm] + L-proline [extracellular] => ADP [cytoplasm] + H+ [cytoplasm] + phosphate [cytoplasm] + L-proline [cytoplasm] | several | - | ERR171274.contigs.RAST.CDS.4378 | -
proline transporter | Sodium [extracellular] + L-proline [extracellular] <=> Sodium [cytoplasm] + L-proline [cytoplasm] | several | - | ERR171274.contigs.RAST.CDS.1358 | -
Putrescine-ABC transport | ATP [cytoplasm] + H2O [cytoplasm] + Putrescine [extracellular] => ADP [cytoplasm] + H+ [cytoplasm] + phosphate [cytoplasm] + Putrescine [cytoplasm] | several | 3.6.3.31 | ERR171274.contigs.RAST.CDS.3504 and unknown genes and ERR171274.contigs.RAST.CDS.3503 and unknown genes and (ERR171274.contigs.RAST.CDS.3814 or ERR171274.contigs.RAST.CDS.3502 or ERR171274.contigs.RAST.CDS.3403) | -
riboflavin transport in via proton symport reversible | H+ [extracellular] + Riboflavin [extracellular] <=> H+ [cytoplasm] + Riboflavin [cytoplasm] | several | - | ERR171274.contigs.RAST.CDS.4030 or ERR171274.contigs.RAST.CDS.2218 | -
salicin transport via PEP:Pyr PTS | Phosphoenolpyruvate [cytoplasm] + Salicin [extracellular] => Pyruvate [cytoplasm] + Salicin 6-phosphate [cytoplasm] | several | - | unknown genes and ERR171274.contigs.RAST.CDS.3857 | -
D sorbitol transport via PEPPyr PTS | Phosphoenolpyruvate [cytoplasm] + D-glucitol [extracellular] => Pyruvate [cytoplasm] + D-Sorbitol 6-phosphate [cytoplasm] | several | - | unknown genes and ERR171274.contigs.RAST.CDS.3857 and unknown gene | -
Siroheme transport via ABC system | ATP [cytoplasm] + H2O [cytoplasm] + Siroheme [extracellular] => ADP [cytoplasm] + H+ [cytoplasm] + phosphate [cytoplasm] + Siroheme [cytoplasm] | several | - | - | -
sulfate transport in via proton symport | H+ [extracellular] + sulfate [extracellular] <=> H+ [cytoplasm] + sulfate [cytoplasm] | several | - | ERR171274.contigs.RAST.CDS.1089 | -
spermidine transport via ABC system | ATP [cytoplasm] + H2O [cytoplasm] + Spermidine [extracellular] => ADP [cytoplasm] + H+ [cytoplasm] + phosphate [cytoplasm] + Spermidine [cytoplasm] | several | 3.6.3.31 | unknown genes and ERR171274.contigs.RAST.CDS.3504 and ERR171274.contigs.RAST.CDS.3503 and unknown gene and (ERR171274.contigs.RAST.CDS.3814 or ERR171274.contigs.RAST.CDS.3502 or ERR171274.contigs.RAST.CDS.3403) and unknown gene | -
succinate transport via proton symport | H+ [extracellular] + Succinate [extracellular] <=> H+ [cytoplasm] + Succinate [cytoplasm] | several | - | - | -
sucrose transport via PEP:Pyr PTS | Phosphoenolpyruvate [cytoplasm] + Sucrose [extracellular] => Pyruvate [cytoplasm] + Sucrose 6-phosphate [cytoplasm] | several | 2.7.1.69 | unknown genes and ERR171274.contigs.RAST.CDS.3857 | -
taurine transport via ABC system | ATP [cytoplasm] + H2O [cytoplasm] + Taurine [extracellular] => ADP [cytoplasm] + H+ [cytoplasm] + phosphate [cytoplasm] + Taurine [cytoplasm] | several | 3.6.3.36 | ERR171274.contigs.RAST.CDS.1298 | -
Thymidine Transport in via Proton Symport Reversible | H+ [extracellular] + Thymidine [extracellular] <=> H+ [cytoplasm] + Thymidine [cytoplasm] | several | - | - | -
Thiamine Transport in via Proton Antiport | H+ [cytoplasm] + Thiamin [extracellular] <=> H+ [extracellular] + Thiamin [cytoplasm] | several | - | ERR171274.contigs.RAST.CDS.2361 or ERR171274.contigs.RAST.CDS.1197 | -
trehalose transport via PEP:Pyr PTS | Phosphoenolpyruvate [cytoplasm] + Trehalose [extracellular] => Pyruvate [cytoplasm] + alpha,alpha-Trehalose 6-phosphate [cytoplasm] | several | 2.7.1.69 | unknown genes and ERR171274.contigs.RAST.CDS.3857 and unknown gene | -
L-tyrosine reversible transport via proton symport | H+ [extracellular] + L-tyrosine [extracellular] <=> H+ [cytoplasm] + L-tyrosine [cytoplasm] | several | - | - | -
uracil transport in via proton symport reversible | H+ [extracellular] + uracil [extracellular] <=> H+ [cytoplasm] + uracil [cytoplasm] | several | - | ERR171274.contigs.RAST.CDS.2361 or ERR171274.contigs.RAST.CDS.1197 or ERR171274.contigs.RAST.CDS.1913 | -
L-valine transport via ABC system | ATP [cytoplasm] + H2O [cytoplasm] + L-valine [extracellular] => ADP [cytoplasm] + H+ [cytoplasm] + phosphate [cytoplasm] + L-valine [cytoplasm] | several | - | ERR171274.contigs.RAST.CDS.4271 or ERR171274.contigs.RAST.CDS.3102 or ERR171274.contigs.RAST.CDS.3106 or ERR171274.contigs.RAST.CDS.4273 or ERR171274.contigs.RAST.CDS.3104 or ERR171274.contigs.RAST.CDS.4272 or ERR171274.contigs.RAST.CDS.3103 or ERR171274.contigs.RAST.CDS.4274 or ERR171274.contigs.RAST.CDS.3105 | -
L-valine reversible transport via proton symport | H+ [extracellular] + L-valine [extracellular] <=> H+ [cytoplasm] + L-valine [cytoplasm] | several | - | ERR171274.contigs.RAST.CDS.650 or ERR171274.contigs.RAST.CDS.2958 | -
D-Xylose Reversible Transport | aldehydo-D-xylose [extracellular] <=> aldehydo-D-xylose [cytoplasm] | several | - | ERR171274.contigs.RAST.CDS.58 | -
zinc transport via ABC system | ATP [cytoplasm] + H2O [cytoplasm] + Zinc [extracellular] => ADP [cytoplasm] + H+ [cytoplasm] + phosphate [cytoplasm] + Zinc [cytoplasm] | several | 3.6.3.5 | (ERR171274.contigs.RAST.CDS.2526 or ERR171274.contigs.RAST.CDS.2071) and (ERR171274.contigs.RAST.CDS.2525 or ERR171274.contigs.RAST.CDS.2070) and (ERR171274.contigs.RAST.CDS.2072 or ERR171274.contigs.RAST.CDS.2527) | -
Major Facilitator (Mfs) Tcdb:2.A.18.6.3 | L-glutamate [extracellular] + Sodium [extracellular] => L-glutamate [cytoplasm] + Sodium [cytoplasm] | several | - | ERR171274.contigs.RAST.CDS.4793 or ERR171274.contigs.RAST.CDS.1361 or ERR171274.contigs.RAST.CDS.4575 or ERR171274.contigs.RAST.CDS.1575 or ERR171274.contigs.RAST.CDS.4128 or ERR171274.contigs.RAST.CDS.3372 or ERR171274.contigs.RAST.CDS.2602 or ERR171274.contigs.RAST.CDS.4145 or ERR171274.contigs.RAST.CDS.383 or ERR171274.contigs.RAST.CDS.3021 or ERR171274.contigs.RAST.CDS.415 or ERR171274.contigs.RAST.CDS.476 or ERR171274.contigs.RAST.CDS.3654 or ERR171274.contigs.RAST.CDS.2801 or ERR171274.contigs.RAST.CDS.171 or ERR171274.contigs.RAST.CDS.4596 or ERR171274.contigs.RAST.CDS.3383 or ERR171274.contigs.RAST.CDS.1027 or ERR171274.contigs.RAST.CDS.2300 or ERR171274.contigs.RAST.CDS.485 or ERR171274.contigs.RAST.CDS.1387 | -
Y+Lat2 Utilized Transport | L-arginine [extracellular] + Ornithine [cytoplasm] <=> L-arginine [cytoplasm] + Ornithine [extracellular] | several | - | ERR171274.contigs.RAST.CDS.4718 or ERR171274.contigs.RAST.CDS.2008 or ERR171274.contigs.RAST.CDS.1002 or ERR171274.contigs.RAST.CDS.3453 or ERR171274.contigs.RAST.CDS.3155 or ERR171274.contigs.RAST.CDS.2547 or ERR171274.contigs.RAST.CDS.1982 or ERR171274.contigs.RAST.CDS.576 or ERR171274.contigs.RAST.CDS.3981 or ERR171274.contigs.RAST.CDS.1635 or ERR171274.contigs.RAST.CDS.4295 or ERR171274.contigs.RAST.CDS.1460 or ERR171274.contigs.RAST.CDS.3157 | -
Major Facilitator(MFS) TCDB:2.A.1.14.6 | Chloride [extracellular] <=> Chloride [cytoplasm] | several | - | - | -
Copper transport via ABC system | ATP [cytoplasm] + Cu2+ [extracellular] + H2O [cytoplasm] => ADP [cytoplasm] + Cu2+ [cytoplasm] + H+ [cytoplasm] + phosphate [cytoplasm] | several | 3.6.3.4 | ERR171274.contigs.RAST.CDS.4615 or ERR171274.contigs.RAST.CDS.4492 or ERR171274.contigs.RAST.CDS.3417 or ERR171274.contigs.RAST.CDS.1022 or ERR171274.contigs.RAST.CDS.1527 or ERR171274.contigs.RAST.CDS.4619 or ERR171274.contigs.RAST.CDS.509 | -
Copper export via ATPase | ATP [cytoplasm] + Cu2+ [cytoplasm] + H2O [cytoplasm] => ADP [cytoplasm] + Cu2+ [extracellular] + H+ [cytoplasm] + phosphate [cytoplasm] | several | 3.6.3, 3.6.3.4 | ERR171274.contigs.RAST.CDS.4492 or ERR171274.contigs.RAST.CDS.4619 or ERR171274.contigs.RAST.CDS.1527 or ERR171274.contigs.RAST.CDS.509 or ERR171274.contigs.RAST.CDS.1022 or ERR171274.contigs.RAST.CDS.3417 or ERR171274.contigs.RAST.CDS.4615 | -
H+/K+ Gastric/Non-Gastric P-ATPase And ABC ATPase | ATP [cytoplasm] + H2O [cytoplasm] + potassium [extracellular] => ADP [cytoplasm] + H+ [extracellular] + potassium [cytoplasm] + phosphate [cytoplasm] | several | 3.6.3.10, 3.6.3.12 | ERR171274.contigs.RAST.CDS.1042 or ERR171274.contigs.RAST.CDS.1041 | -
potassium transport via uniport reversible (facilitated diffusion) | potassium [extracellular] <=> potassium [cytoplasm] | several | - | - | -
potassium proton antiporter irreversible | H+ [extracellular] + potassium [cytoplasm] => H+ [cytoplasm] + potassium [extracellular] | several | - | ERR171274.contigs.RAST.CDS.2585 or ERR171274.contigs.RAST.CDS.1999 or ERR171274.contigs.RAST.CDS.4376 or ERR171274.contigs.RAST.CDS.4377 or ERR171274.contigs.RAST.CDS.2001 or ERR171274.contigs.RAST.CDS.2000 or ERR171274.contigs.RAST.CDS.2586 | -
magnesium transport via ABC system | ATP [cytoplasm] + H2O [cytoplasm] + magnesium [extracellular] => ADP [cytoplasm] + H+ [cytoplasm] + magnesium [cytoplasm] + phosphate [cytoplasm] | several | 3.6.3.2 | - | -
magnesium transport in/out via permease (no H+) | magnesium [cytoplasm] <=> magnesium [extracellular] | several | - | ERR171274.contigs.RAST.CDS.214 | -
D-ribose transport out via ABC system | ATP [cytoplasm] + H2O [cytoplasm] + D-ribose [cytoplasm] => ADP [cytoplasm] + H+ [cytoplasm] + phosphate [cytoplasm] + D-ribose [extracellular] | several | - | (ERR171274.contigs.RAST.CDS.365 or ERR171274.contigs.RAST.CDS.2492 or ERR171274.contigs.RAST.CDS.4422) and (ERR171274.contigs.RAST.CDS.4421 or ERR171274.contigs.RAST.CDS.2493 or ERR171274.contigs.RAST.CDS.479 or ERR171274.contigs.RAST.CDS.682 or ERR171274.contigs.RAST.CDS.4756 or ERR171274.contigs.RAST.CDS.359 or ERR171274.contigs.RAST.CDS.3538 or ERR171274.contigs.RAST.CDS.1935 or ERR171274.contigs.RAST.CDS.2997 or ERR171274.contigs.RAST.CDS.1990 or ERR171274.contigs.RAST.CDS.367) and (ERR171274.contigs.RAST.CDS.2999 or ERR171274.contigs.RAST.CDS.683 or ERR171274.contigs.RAST.CDS.4420 or ERR171274.contigs.RAST.CDS.3540 or ERR171274.contigs.RAST.CDS.2998 or ERR171274.contigs.RAST.CDS.3000 or ERR171274.contigs.RAST.CDS.3035 or ERR171274.contigs.RAST.CDS.4755 or ERR171274.contigs.RAST.CDS.1934 or ERR171274.contigs.RAST.CDS.366 or ERR171274.contigs.RAST.CDS.480 or ERR171274.contigs.RAST.CDS.2494 or ERR171274.contigs.RAST.CDS.4754 or ERR171274.contigs.RAST.CDS.1989) and unknown gene | -
D-ribose transport via ABC system | ATP [cytoplasm] + H2O [cytoplasm] + D-ribose [extracellular] => ADP [cytoplasm] + H+ [cytoplasm] + phosphate [cytoplasm] + D-ribose [cytoplasm] | several | 3.6.3.17 | unknown gene and (ERR171274.contigs.RAST.CDS.4422 or ERR171274.contigs.RAST.CDS.365 or ERR171274.contigs.RAST.CDS.2492) and (ERR171274.contigs.RAST.CDS.2998 or ERR171274.contigs.RAST.CDS.3540 or ERR171274.contigs.RAST.CDS.4420 or ERR171274.contigs.RAST.CDS.683 or ERR171274.contigs.RAST.CDS.2999 or ERR171274.contigs.RAST.CDS.1989 or ERR171274.contigs.RAST.CDS.4754 or ERR171274.contigs.RAST.CDS.2494 or ERR171274.contigs.RAST.CDS.480 or ERR171274.contigs.RAST.CDS.366 or ERR171274.contigs.RAST.CDS.1934 or ERR171274.contigs.RAST.CDS.4755 or ERR171274.contigs.RAST.CDS.3035 or ERR171274.contigs.RAST.CDS.3000) and (ERR171274.contigs.RAST.CDS.359 or ERR171274.contigs.RAST.CDS.3538 or ERR171274.contigs.RAST.CDS.1935 or ERR171274.contigs.RAST.CDS.2997 or ERR171274.contigs.RAST.CDS.1990 or ERR171274.contigs.RAST.CDS.367 or ERR171274.contigs.RAST.CDS.4421 or ERR171274.contigs.RAST.CDS.2493 or ERR171274.contigs.RAST.CDS.479 or ERR171274.contigs.RAST.CDS.682 or ERR171274.contigs.RAST.CDS.4756) | -